A KEGG organism pathway
Organism: Arcanobacterium phocisimile (Prokaryotes > Bacteria > Actinomycetota > Arcanobacterium)
The steps and any description are KEGG's general ones. This genome's genes are matched to them by orthology.

Reactions
- 3-Methyl-2-oxobutanoic acid => L-Valine. L-Valine + 2-Oxoglutarate <=> 3-Methyl-2-oxobutanoic acid + L-Glutamate (R01214, EC 2.6.1.42). Catalysed by branched-chain amino acid aminotransferase: JTE88_02230.
- (S)-3-Methyl-2-oxopentanoic acid => L-Isoleucine. L-Isoleucine + 2-Oxoglutarate <=> (S)-3-Methyl-2-oxopentanoic acid + L-Glutamate (R02199, EC 2.6.1.42). Catalysed by branched-chain amino acid aminotransferase: JTE88_02230.
- L-Leucine <=> 4-Methyl-2-oxopentanoate. L-Leucine + 2-Oxoglutarate <=> 4-Methyl-2-oxopentanoate + L-Glutamate (R01090, EC 2.6.1.42). Catalysed by branched-chain amino acid aminotransferase: JTE88_02230.

The pathway described above: Valine, leucine and isoleucine biosynthesis - Arcanobacterium phocisimile
KEGG pathway apho00290
Class: Metabolism > Amino acid metabolism
